Organism: Davidia involucrata
Source: MapMan bin assignment (PLAZA 5.0)

Genes assigned to this bin (2):
- Dinv29103
- Dinv03347

MapMan bin: Protein biosynthesis > aminoacyl-tRNA synthetase activities > histidine-tRNA ligase
Identifier: 17.2.10
Parent bin: Protein biosynthesis > aminoacyl-tRNA synthetase activities
